MapMan bin: Secondary metabolism > terpenoids
Species: Arabidopsis thaliana
Database: MapMan bin assignment (Mercator4 X4, Ensembl Plants 39)
Identifier: 9.1
Parent bin: Secondary metabolism
Child terms with annotated genes: Secondary metabolism > terpenoids > mevalonate pathway (11); Secondary metabolism > terpenoids > methylerythritol phosphate pathway (18); Secondary metabolism > terpenoids > terpenoid synthesis (67)

Secondary metabolism > terpenoids > mevalonate pathway (11):
AACT1, ACAT2, AT1G31910, AT3G54250, FPS2, HMG2, HMGS, IPP1, IPP2, MK, MVD1

Secondary metabolism > terpenoids > methylerythritol phosphate pathway (18):
GGPS6, AT2G18620, DXR, GGPS4, XK-2, ISPF, AT3G14530, ISPD, AT3G14510, HDS, AT3G20160, GGPS3, DXPS1, AT3G29430, AT3G32040, GGPS2, GGR, DXPS3

Secondary metabolism > terpenoids > terpenoid synthesis (67):
- SQE6 (squalene monooxygenase 6)
- AT5G44630 (Terpenoid cyclases/Protein prenyltransferases superfamily protein)
- NCED2 (nine-cis-epoxycarotenoid dioxygenase 2)
- AT3G29410 (Terpenoid cyclases/Protein prenyltransferases superfamily protein)
- LUP1 (lupeol synthase 1)
- AT1G78500 (Terpenoid cyclases family protein)
- AT3G14540 (Terpenoid cyclases/Protein prenyltransferases superfamily protein)
- AT3G32030 (Terpenoid cyclases/Protein prenyltransferases superfamily protein)
- TS1 (terpene synthase 1)
- AT4G20200 (Terpenoid cyclases/Protein prenyltransferases superfamily protein)
- PEN1 (pentacyclic triterpene synthase 1)
- TPS-CIN (terpene synthase-like sequence-1,8-cineole)
- MRN1 (marneral synthase)
- NCED6 (nine-cis-epoxycarotenoid dioxygenase 6)
- SQS2 (squalene synthase 2)
- NPQ1 (non-photochemical quenching 1)
- ABA1 (zeaxanthin epoxidase (ZEP) (ABA1))
- NCED4 (nine-cis-epoxycarotenoid dioxygenase 4)
- AT1G33750 (Terpenoid cyclases/Protein prenyltransferases superfamily protein)
- LAS1 (lanosterol synthase 1)
- TPS13 (terpenoid synthase 13)
- TPS10
- AT2G23230 (Terpenoid cyclases/Protein prenyltransferases superfamily protein)
- AT4G20230 (terpenoid synthase superfamily protein)
- AT3G29110 (Terpenoid cyclases/Protein prenyltransferases superfamily protein)
- TPS03 (terpene synthase 03)
- SQE3 (squalene epoxidase 3)
- TPS12 (terpenoid synthase 12)
- AT4G20210 (Terpenoid cyclases/Protein prenyltransferases superfamily protein)
- LUP5 (Terpenoid cyclases family protein)
- PEN3
- AT3G29190 (Terpenoid cyclases/Protein prenyltransferases superfamily protein)
- TPS14 (terpene synthase 14)
- CAS1 (cycloartenol synthase 1)
- BETA-OHASE 1 (beta-hydroxylase 1)
- AT3G25810 (Terpenoid cyclases/Protein prenyltransferases superfamily protein)
- CAMS1 (camelliol C synthase 1)
- BETA-OHASE 2 (beta-carotene hydroxylase 2)
- AT3G14520 (Terpenoid cyclases/Protein prenyltransferases superfamily protein)
- AT1G31950 (Terpenoid cyclases/Protein prenyltransferases superfamily protein)
- GA2 (Terpenoid cyclases/Protein prenyltransferases superfamily protein)
- BARS1 (baruol synthase 1)
- BAS (Terpenoid cyclases family protein)
- PDS3 (phytoene desaturase 3)
- AT1G66020 (Terpenoid cyclases/Protein prenyltransferases superfamily protein)
- ZDS (zeta-carotene desaturase)
- AT5G48110 (Terpenoid cyclases/Protein prenyltransferases superfamily protein)
- SQE2 (squalene epoxidase 2)
- AT3G14490 (Terpenoid cyclases/Protein prenyltransferases superfamily protein)
- LUP2 (lupeol synthase 2)
- TPS04 (terpene synthase 04)
- Z-ISO (15-cis-zeta-carotene isomerase)
- TPS21 (terpene synthase 21)
- SQP2 (squalene monooxygenase 2)
- ABA4 (abscisic acid (aba)-deficient 4)
- LYC (lycopene cyclase)
- AT1G48800 (Terpenoid cyclases/Protein prenyltransferases superfamily protein)
- AT1G48820 (Terpenoid cyclases/Protein prenyltransferases superfamily protein)
- THAS1 (thalianol synthase 1)
- SQP1 (FAD/NAD(P)-binding oxidoreductase family protein)
- AT3G29255 (Putative pentacyclic triterpene synthase 7)
- TPS02 (terpene synthase 02)
- SQS1 (squalene synthase 1)
- AT1G70080 (Terpenoid cyclases/Protein prenyltransferases superfamily protein)
- PSY (PHYTOENE SYNTHASE)
- CRTISO (carotenoid isomerase)
- AT1G28100 (uncharacterized protein)
